A KEGG organism pathway
Organism: Bartonella bacilliformis (Prokaryotes > Bacteria > Alphaproteobacteria > Bartonella)
Genes are placed on KEGG's reference pathway by orthology. The organism may not use every step.

Interactions and regulation (reference wiring, genes placed by orthology):
* Key: -> activation, -| inhibition, => induced expression, =| repressed expression, --- binding, -+- dissociation, ..> indirect effect, -/- lost interaction, ... state change.
* the complex of fliY + fliM + BARBAKC583_1152 [fliG] ..> the complex of motA + BARBAKC583_1127 [motB]

Genes:
* BARBAKC583_1152: putative flagellar motor switch protein FliG [K02410]
* fliM (BARBAKC583_1149): flagellar motor switch protein FliM [K02416]
* fliY (BARBAKC583_1151): flagellar motor switch protein fliY [K02417]
* motA (BARBAKC583_1148): lateral flagellar motor protein MotA [K02556]
* BARBAKC583_1127: putative flagellar motor protein MotB [K02557]

The pathway described above: Bacterial chemotaxis - Bartonella bacilliformis
KEGG pathway bbk02030
Class: Cellular Processes > Cell motility

Chemotaxis is the process by which cells sense chemical gradients in their environment and then move towards more favorable conditions. In chemotaxis, events at the receptors control autophosphorylation of the CheA histidine kinase, and the phosphohistidine is the substrate for the response regulator CheY, which catalyzes the transfer of the phosphoryl group to a conserved aspartate. The resulting CheY-P can interact with the switch mechanism in the motor. This interaction causes a change in behavior, such as in direction or speed of rotation of flagella.
